Organism: Ventosimonas gracilis. Proteins placed by automatic annotation (unreviewed entries).

Sub-pathway: protein N(6)-(lipoyl)lysine from octanoyl-[acyl-carrier-protein]
Step 1 of 2: lipoyl(octanoyl) transferase (EC 2.3.1.181). Genes: lipB (AXE65_07615, A0A139SIA5)
  octanoyl-[ACP] + L-lysyl-[protein] = N(6)-octanoyl-L-lysyl-[protein] + holo-[ACP] + H(+) [RHEA:17665]
Step 2 of 2: lipoyl synthase (EC 2.8.1.8). Genes: lipA (AXE65_07610, A0A139SI60)
  [[Fe-S] cluster scaffold protein carrying a second [4Fe-4S](2+) cluster] + N(6)-octanoyl-L-lysyl-[protein] + 2 oxidized [2Fe-2S]-[ferredoxin] + 2 S-adenosyl-L-methionine + 4 H(+) = [[Fe-S] cluster scaffold protein] + N(6)-[(R)-dihydrolipoyl]-L-lysyl-[protein] + 4 Fe(3+) + 2 hydrogen sulfide + 2 5'-deoxyadenosine + 2 L-methionine + 2 reduced [2Fe-2S]-[ferredoxin] [RHEA:16585]

Pathway: protein lipoylation via endogenous pathway (protein modification) in Ventosimonas gracilis.
